# Pyruvate metabolism - Hyphomicrobium sp. MC1
KEGG pathway hmc00620
Organism: Hyphomicrobium sp. MC1 (Prokaryotes > Bacteria > Alphaproteobacteria > Hyphomicrobium)
Genes are placed on KEGG's reference pathway by orthology. The organism may not use every step.
Class: Metabolism > Carbohydrate metabolism

## Pyruvate oxidation, pyruvate => acetyl-CoA (module M00307, complete in this genome)
1. Pyruvate + Thiamin diphosphate => 2-(alpha-Hydroxyethyl)thiamine diphosphate. Pyruvate + Thiamin diphosphate <=> 2-(alpha-Hydroxyethyl)thiamine diphosphate + CO2 (R00014, EC 1.2.4.1). Catalysed by pyruvate dehydrogenase E1 component: aceE (HYPMC_0536).
2. 2-(alpha-Hydroxyethyl)thiamine diphosphate + Enzyme N6-(lipoyl)lysine <=> [Dihydrolipoyllysine-residue acetyltransferase] S-acetyldihydrolipoyllysine + Thiamin diphosphate (R03270, EC 1.2.4.1). Catalysed by pyruvate dehydrogenase E1 component: aceE.
3. [Dihydrolipoyllysine-residue acetyltransferase] S-acetyldihydrolipoyllysine <=> Acetyl-CoA + Enzyme N6-(dihydrolipoyl)lysine. Acetyl-CoA + Enzyme N6-(dihydrolipoyl)lysine <=> CoA + [Dihydrolipoyllysine-residue acetyltransferase] S-acetyldihydrolipoyllysine (R02569, EC 2.3.1.12). Catalysed by pyruvate dehydrogenase E2 component (dihydrolipoyllysine-residue acetyltransferase): pdhB (HYPMC_0537).
* Alternative to steps 1-3: Pyruvate => Acetyl-CoA. Pyruvate + CoA + NAD+ <=> Acetyl-CoA + CO2 + NADH + H+ (R00209, EC 1.2.1.104). Catalysed by pyruvate dehydrogenase E1 component: aceE; dihydrolipoyl dehydrogenase: lpdA (HYPMC_0538), lpd (HYPMC_4522); pyruvate dehydrogenase E2 component (dihydrolipoyllysine-residue acetyltransferase): pdhB.
4. Enzyme N6-(dihydrolipoyl)lysine <=> Enzyme N6-(lipoyl)lysine. Enzyme N6-(dihydrolipoyl)lysine + NAD+ <=> Enzyme N6-(lipoyl)lysine + NADH + H+ (R07618, EC 1.8.1.4). Catalysed by dihydrolipoyl dehydrogenase: lpdA, lpd.

## CAM (Crassulacean acid metabolism), dark (module M00168, complete in this genome)
1. Phosphoenolpyruvate + CO2 => Oxaloacetate. Orthophosphate + Oxaloacetate <=> H2O + Phosphoenolpyruvate + CO2 (R00345, EC 4.1.1.31). Catalysed by phosphoenolpyruvate carboxylase: HYPMC_4392.
2. Oxaloacetate <=> (S)-Malate. (S)-Malate + NAD+ <=> Oxaloacetate + NADH + H+ (R00342, EC 1.1.1.37). Catalysed by malate dehydrogenase: mdh (HYPMC_4529).

## CAM (Crassulacean acid metabolism), light (module M00169, complete in this genome)
1. (S)-Malate <=> Pyruvate + CO2. (S)-Malate + NADP+ <=> Pyruvate + CO2 + NADPH + H+ (R00216, EC 1.1.1.40). Catalysed by malate dehydrogenase (oxaloacetate-decarboxylating)(NADP+): tme (HYPMC_4787).
2. Pyruvate <=> Phosphoenolpyruvate. ATP + Pyruvate + Orthophosphate <=> AMP + Phosphoenolpyruvate + Diphosphate (R00206, EC 2.7.9.1). Catalysed by pyruvate, orthophosphate dikinase: ppdK (HYPMC_2978).

## Further reactions
* Phosphoenolpyruvate => Pyruvate. ATP + Pyruvate <=> ADP + Phosphoenolpyruvate (R00200, EC 2.7.1.40). Catalysed by pyruvate kinase: pyk (HYPMC_0760).
* Acetate <=> Acetyl adenylate. ATP + Acetate <=> Diphosphate + Acetyl adenylate (R00316, EC 6.2.1.1). Catalysed by acetyl-CoA synthetase: acs (HYPMC_4808), HYPMC_1937.
* Acetyl adenylate <=> Acetyl-CoA. Acetyl adenylate + CoA <=> AMP + Acetyl-CoA (R00236, EC 6.2.1.1). Catalysed by acetyl-CoA synthetase: acs, HYPMC_1937.
* Acetyl-CoA => Acetoacetyl-CoA. 2 Acetyl-CoA <=> CoA + Acetoacetyl-CoA (R00238, EC 2.3.1.9). Catalysed by acetyl-CoA C-acetyltransferase: HYPMC_2195, phaA (HYPMC_4080), phaA (HYPMC_4284).
* Acetyl-CoA => (R)-2-Hydroxybutane-1,2,4-tricarboxylate. Acetyl-CoA + H2O + 2-Oxoglutarate <=> (R)-2-Hydroxybutane-1,2,4-tricarboxylate + CoA (R00271, EC 2.3.3.14). Catalysed by homocitrate synthase NifV: nifV (HYPMC_3635).
* Pyruvate => Acetate. Pyruvate + Ubiquinone + H2O <=> Acetate + Ubiquinol + CO2 (R03145, EC 1.2.5.1). Catalysed by pyruvate dehydrogenase (quinone): poxB (HYPMC_1667).
* Acetyl-CoA => Malonyl-CoA. ATP + Acetyl-CoA + HCO3- <=> ADP + Orthophosphate + Malonyl-CoA (R00742, EC 6.4.1.2). Catalysed by acetyl-CoA carboxylase, biotin carboxylase subunit: accC (HYPMC_3202); acetyl-CoA carboxylase carboxyl transferase subunit alpha: accA (HYPMC_4421); acetyl-CoA carboxylase carboxyl transferase subunit beta: HYPMC_0547; acetyl-CoA carboxylase biotin carboxyl carrier protein: accB (HYPMC_3201).
* Acetyl-CoA <=> Acetate. Acetyl-CoA + Propanoate <=> Acetate + Propanoyl-CoA (R00928, EC 2.8.3.1). Catalysed by propionate CoA-transferase: HYPMC_4051.
* Acetyl-CoA => alpha-Isopropylmalate. alpha-Isopropylmalate + CoA <=> Acetyl-CoA + 3-Methyl-2-oxobutanoic acid + H2O (R01213, EC 2.3.3.13). Catalysed by 2-isopropylmalate synthase: HYPMC_2206, leuA (HYPMC_1471).
* Oxaloacetate <=> Phosphoenolpyruvate. ATP + Oxaloacetate <=> ADP + Phosphoenolpyruvate + CO2 (R00341, EC 4.1.1.49). Catalysed by phosphoenolpyruvate carboxykinase (ATP): pck (HYPMC_0568).
* Phosphoenolpyruvate => Pyruvate. Nucleoside triphosphate + Pyruvate <=> NDP + Phosphoenolpyruvate (R02320, EC 2.7.1.40). Catalysed by pyruvate kinase: pyk.
* (S)-Malate <=> Fumarate. (S)-Malate <=> Fumarate + H2O (R01082, EC 4.2.1.2). Catalysed by fumarate hydratase, class II: fumC (HYPMC_3900).
* (S)-Lactate => Pyruvate. (S)-Lactate + 2 Ferricytochrome c <=> Pyruvate + 2 Ferrocytochrome c + 2 H+ (R00196, EC 1.1.2.3). Catalysed by L-lactate dehydrogenase (cytochrome): lldD (HYPMC_2187).
* Ethanol <=> Acetaldehyde. Ethanol + NADP+ <=> Acetaldehyde + NADPH + H+ (R00746, EC 1.1.1.2). Catalysed by alcohol dehydrogenase (NADP+): yahK (HYPMC_4267).
* Acetaldehyde <=> Acetate. Acetaldehyde + NAD+ + H2O <=> Acetate + NADH + H+ (R00710, EC 1.2.1.3). Catalysed by aldehyde dehydrogenase (NAD+): HYPMC_0256.
* Acetaldehyde <=> Acetate. Acetaldehyde + NADP+ + H2O <=> Acetate + NADPH + H+ (R00711, EC 1.2.1.-). Catalysed by aldehyde dehydrogenase: aldA (HYPMC_0549).
* Ethanol <=> Acetaldehyde. Ethanol + NAD+ <=> Acetaldehyde + NADH + H+ (R00754, EC 1.1.1.1). Catalysed by alcohol dehydrogenase, propanol-preferring: HYPMC_4040.
* (R)-S-Lactoylglutathione => (R)-Lactate. (R)-S-Lactoylglutathione + H2O <=> Glutathione + (R)-Lactate (R01736, EC 3.1.2.6). Catalysed by hydroxyacylglutathione hydrolase: HYPMC_4076, HYPMC_0957.
* (R)-S-Lactoylglutathione <=> Methylglyoxal. (R)-S-Lactoylglutathione <=> Glutathione + Methylglyoxal (R02530, EC 4.4.1.5). Catalysed by lactoylglutathione lyase: HYPMC_4677, HYPMC_1646.
* Ethanol <=> Acetaldehyde. Ethanol + 2 Ferricytochrome c <=> 2 Ferrocytochrome c + Acetaldehyde + 2 H+ (R05198, EC 1.1.2.8). Catalysed by alcohol dehydrogenase (cytochrome c): HYPMC_3750.
* Ethanol <=> Acetaldehyde. Ethanol + 2 Ferricytochrome cL <=> Acetaldehyde + 2 Ferrocytochrome cL + 2 H+ (R09127, EC 1.1.2.7). Catalysed by methanol dehydrogenase (cytochrome c) subunit 1: mxaF (HYPMC_0485); methanol dehydrogenase (cytochrome c) subunit 2: mxaI (HYPMC_0488).

## Compounds on the reference map, across all species
Pyruvate; Acetyl-CoA; Acetate; Oxaloacetate; Succinate; Formate; Thiamin diphosphate; Phosphoenolpyruvate; Malonyl-CoA; Acetaldehyde; Fumarate; (S)-Malate; (S)-Lactate; Acetyl phosphate; (R)-Lactate; Acetoacetyl-CoA; (S)-Lactaldehyde; Ethanol; Methylglyoxal; (R)-Lactaldehyde; (R)-2-Hydroxybutane-1,2,4-tricarboxylate; (R)-2-Ethylmalate; alpha-Isopropylmalate; Acetylenedicarboxylate; (R)-S-Lactoylglutathione; 2-Hydroxyethylenedicarboxylate; 2-(alpha-Hydroxyethyl)thiamine diphosphate; Acetyl adenylate; 2-Propylmalate; Enzyme N6-(lipoyl)lysine; Enzyme N6-(dihydrolipoyl)lysine; [Dihydrolipoyllysine-residue acetyltransferase] S-acetyldihydrolipoyllysine

## Modules complete in this genome
* CAM (Crassulacean acid metabolism), dark (M00168)
* Pyruvate oxidation, pyruvate => acetyl-CoA (M00307)
* CAM (Crassulacean acid metabolism), light (M00169)

## Related pathways
* Glycolysis / Gluconeogenesis; Citrate cycle (TCA cycle); Fatty acid biosynthesis; Alanine, aspartate and glutamate metabolism; Glycine, serine and threonine metabolism; Valine, leucine and isoleucine biosynthesis; Lysine biosynthesis; Glyoxylate and dicarboxylate metabolism; Propanoate metabolism; Butanoate metabolism; Nicotinate and nicotinamide metabolism
